MapMan bin: Cell wall organisation > cellulose > cellulose-hemicellulose network assembly > regulatory protein (COB)
Species: Oryza alta
Database: MapMan bin assignment (PLAZA 5.0)
Identifier: 21.1.2.2
Parent bin: Cell wall organisation > cellulose > cellulose-hemicellulose network assembly

Genes assigned to this bin (26):
- GWHGAZTO073669
- GWHGAZTO009222
- GWHGAZTO009223
- GWHGAZTO076636
- GWHGAZTO030703
- GWHGAZTO074730
- GWHGAZTO092453
- GWHGAZTO080348
- GWHGAZTO030702
- GWHGAZTO088937
- GWHGAZTO092456
- GWHGAZTO074731
- GWHGAZTO023599
- GWHGAZTO080347
- GWHGAZTO024620
- GWHGAZTO002034
- GWHGAZTO044929
- GWHGAZTO034588
- GWHGAZTO083497
- GWHGAZTO086756
- GWHGAZTO093166
- GWHGAZTO024619
- GWHGAZTO044930
- GWHGAZTO044931
- GWHGAZTO061536
- GWHGAZTO026742
